Organism: Aquimarina intermedia. Proteins placed by automatic annotation (unreviewed entries).

Sub-pathway: (S)-dihydroorotate from bicarbonate
Step 1 of 3: carbamoyl-phosphate synthase (glutamine-hydrolyzing) (EC 6.3.5.5); glutaminase (EC 3.5.1.2). Genes: carA (BD809_105102, A0A5S5C249)
  hydrogencarbonate + L-glutamine + 2 ATP + H2O = carbamoyl phosphate + L-glutamate + 2 ADP + phosphate + 2 H(+) [RHEA:18633]
  L-glutamine + H2O = L-glutamate + NH4(+) [RHEA:15889]
Step 2 of 3: aspartate carbamoyltransferase (EC 2.1.3.2). Genes: pyrB (BD809_103132, A0A5S5C9Q7)
  carbamoyl phosphate + L-aspartate = N-carbamoyl-L-aspartate + phosphate + H(+) [RHEA:20013]

Sub-pathway: orotate from (S)-dihydroorotate (quinone route)
Step 1 of 1: dihydroorotate dehydrogenase (quinone) (EC 1.3.5.2). Genes: pyrD (BD809_106174, A0A5S5C0H4)
  (S)-dihydroorotate + a quinone = orotate + a quinol [RHEA:30187]

Sub-pathway: UMP from orotate
Step 1 of 2: orotate phosphoribosyltransferase (EC 2.4.2.10). Genes: pyrE (BD809_105207, A0A5S5C2U1)
  orotidine 5'-phosphate + diphosphate = orotate + 5-phospho-alpha-D-ribose 1-diphosphate [RHEA:10380]
Step 2 of 2: orotidine-5'-phosphate decarboxylase (EC 4.1.1.23). Genes: BD809_11196 (A0A5S5BX71)
  orotidine 5'-phosphate + H(+) = UMP + CO2 [RHEA:11596]

Pathway: UMP biosynthesis via de novo pathway (pyrimidine metabolism) in Aquimarina intermedia.
